Organism: Raphanus sativus
Source: PlantRegMap (part 2 of 2)
Method: promoter motif matches that lie in conserved elements or pass the FunTFBS conservation filter

Targets with a motif in a conserved element, continued:
Rsa1.0_00025.1_g00030.1, Rsa1.0_01568.1_g00002.1, Rsa1.0_00077.1_g00012.1, Rsa1.0_00807.1_g00007.1, Rsa1.0_00632.1_g00025.1, Rsa1.0_01450.1_g00011.1, Rsa1.0_01357.1_g00009.1, Rsa1.0_05051.1_g00002.1, Rsa1.0_00526.1_g00012.1, Rsa1.0_04286.1_g00002.1, Rsa1.0_02467.1_g00005.1, Rsa1.0_00094.1_g00031.1, Rsa1.0_00017.1_g00036.1, Rsa1.0_00273.1_g00036.1, Rsa1.0_00926.1_g00002.1, Rsa1.0_01434.1_g00007.1, Rsa1.0_00507.1_g00008.1, Rsa1.0_00037.1_g00032.1, Rsa1.0_01701.1_g00009.1, Rsa1.0_01844.1_g00004.1, Rsa1.0_00027.1_g00057.1, Rsa1.0_04470.1_g00001.1, Rsa1.0_03271.1_g00003.1, Rsa1.0_00203.1_g00021.1, Rsa1.0_01771.1_g00005.1,
Rsa1.0_00069.1_g00040.1, Rsa1.0_00550.1_g00002.1, Rsa1.0_00571.1_g00006.1, Rsa1.0_00525.1_g00002.1, Rsa1.0_01410.1_g00008.1, Rsa1.0_00925.1_g00007.1, Rsa1.0_00624.1_g00004.1, Rsa1.0_00366.1_g00003.1, Rsa1.0_01384.1_g00003.1, Rsa1.0_00427.1_g00012.1, Rsa1.0_00100.1_g00019.1, Rsa1.0_03169.1_g00003.1, Rsa1.0_00497.1_g00020.1, Rsa1.0_00917.1_g00006.1, Rsa1.0_05383.1_g00003.1, Rsa1.0_00591.1_g00004.1, Rsa1.0_00344.1_g00019.1, Rsa1.0_00066.1_g00003.1, Rsa1.0_00429.1_g00001.1, Rsa1.0_00149.1_g00031.1, Rsa1.0_00092.1_g00068.1, Rsa1.0_00008.1_g00059.1, Rsa1.0_03413.1_g00003.1, Rsa1.0_00026.1_g00020.1, Rsa1.0_02467.1_g00004.1,
Rsa1.0_03127.1_g00004.1, Rsa1.0_04942.1_g00004.1, Rsa1.0_01053.1_g00003.1, Rsa1.0_04583.1_g00003.1, Rsa1.0_05586.1_g00003.1, Rsa1.0_01981.1_g00005.1, Rsa1.0_00080.1_g00023.1, Rsa1.0_00513.1_g00015.1, Rsa1.0_01034.1_g00011.1, Rsa1.0_00008.1_g00043.1, Rsa1.0_02869.1_g00004.1, Rsa1.0_02405.1_g00005.1, Rsa1.0_00642.1_g00023.1, Rsa1.0_01524.1_g00002.1, Rsa1.0_02991.1_g00004.1, Rsa1.0_02867.1_g00003.1, Rsa1.0_00067.1_g00064.1, Rsa1.0_01244.1_g00005.1, Rsa1.0_00727.1_g00005.1, Rsa1.0_05354.1_g00001.1, Rsa1.0_00541.1_g00006.1, Rsa1.0_00017.1_g00002.1, Rsa1.0_00439.1_g00016.1, Rsa1.0_00402.1_g00004.1, Rsa1.0_00123.1_g00057.1,
Rsa1.0_01236.1_g00010.1, Rsa1.0_07996.1_g00004.1, Rsa1.0_00017.1_g00023.1, Rsa1.0_01414.1_g00006.1, Rsa1.0_00197.1_g00021.1, Rsa1.0_00161.1_g00022.1, Rsa1.0_01049.1_g00009.1, Rsa1.0_01966.1_g00001.1, Rsa1.0_00071.1_g00015.1, Rsa1.0_05823.1_g00003.1, Rsa1.0_00111.1_g00070.1, Rsa1.0_05669.1_g00001.1, Rsa1.0_00571.1_g00005.1, Rsa1.0_00002.1_g00069.1, Rsa1.0_01786.1_g00011.1, Rsa1.0_00044.1_g00027.1, Rsa1.0_00485.1_g00001.1, Rsa1.0_01277.1_g00005.1, Rsa1.0_00136.1_g00018.1, Rsa1.0_01553.1_g00012.1, Rsa1.0_00019.1_g00014.1, Rsa1.0_00179.1_g00012.1, Rsa1.0_00127.1_g00012.1, Rsa1.0_00211.1_g00039.1, Rsa1.0_00290.1_g00010.1,
Rsa1.0_01023.1_g00009.1, Rsa1.0_00886.1_g00008.1, Rsa1.0_00896.1_g00007.1, Rsa1.0_01606.1_g00003.1, Rsa1.0_03984.1_g00003.1, Rsa1.0_00217.1_g00011.1, Rsa1.0_00639.1_g00007.1, Rsa1.0_00866.1_g00011.1, Rsa1.0_00476.1_g00024.1, Rsa1.0_01620.1_g00003.1, Rsa1.0_00541.1_g00008.1, Rsa1.0_02295.1_g00005.1, Rsa1.0_00556.1_g00013.1, Rsa1.0_03085.1_g00003.1, Rsa1.0_00009.1_g00028.1, Rsa1.0_00614.1_g00004.1, Rsa1.0_00123.1_g00058.1, Rsa1.0_00182.1_g00004.1, Rsa1.0_01112.1_g00002.1, Rsa1.0_00706.1_g00019.1, Rsa1.0_00087.1_g00112.1, Rsa1.0_00064.1_g00053.1, Rsa1.0_00339.1_g00039.1, Rsa1.0_00356.1_g00014.1, Rsa1.0_04944.1_g00001.1,
Rsa1.0_01008.1_g00002.1, Rsa1.0_03487.1_g00005.1, Rsa1.0_02020.1_g00024.1, Rsa1.0_00051.1_g00034.1, Rsa1.0_02160.1_g00002.1, Rsa1.0_00065.1_g00073.1, Rsa1.0_01691.1_g00002.1, Rsa1.0_00542.1_g00007.1, Rsa1.0_02289.1_g00002.1, Rsa1.0_00550.1_g00014.1, Rsa1.0_01555.1_g00002.1, Rsa1.0_00087.1_g00026.1, Rsa1.0_00066.1_g00011.1, Rsa1.0_00947.1_g00009.1, Rsa1.0_01198.1_g00011.1, Rsa1.0_04132.1_g00001.1, Rsa1.0_02707.1_g00004.1, Rsa1.0_02143.1_g00004.1, Rsa1.0_02966.1_g00005.1, Rsa1.0_00008.1_g00015.1, Rsa1.0_00047.1_g00024.1, Rsa1.0_07996.1_g00003.1, Rsa1.0_00223.1_g00001.1, Rsa1.0_03790.1_g00004.1, Rsa1.0_00152.1_g00030.1,
Rsa1.0_00065.1_g00067.1, Rsa1.0_00321.1_g00003.1, Rsa1.0_00215.1_g00009.1, Rsa1.0_02371.1_g00003.1, Rsa1.0_03487.1_g00004.1, Rsa1.0_01442.1_g00002.1, Rsa1.0_00837.1_g00009.1, Rsa1.0_01388.1_g00004.1, Rsa1.0_04502.1_g00001.1, Rsa1.0_00841.1_g00011.1, Rsa1.0_00722.1_g00018.1, Rsa1.0_00544.1_g00003.1, Rsa1.0_02389.1_g00006.1, Rsa1.0_05130.1_g00006.1, Rsa1.0_01424.1_g00004.1, Rsa1.0_02126.1_g00002.1, Rsa1.0_00065.1_g00011.1, Rsa1.0_02798.1_g00002.1, Rsa1.0_06088.1_g00001.1, Rsa1.0_02161.1_g00009.1, Rsa1.0_00087.1_g00068.1, Rsa1.0_00546.1_g00002.1, Rsa1.0_00129.1_g00020.1, Rsa1.0_00304.1_g00004.1, Rsa1.0_00530.1_g00003.1,
Rsa1.0_03280.1_g00001.1, Rsa1.0_00734.1_g00013.1, Rsa1.0_00210.1_g00006.1, Rsa1.0_05360.1_g00001.1, Rsa1.0_06547.1_g00002.1, Rsa1.0_00920.1_g00017.1, Rsa1.0_02365.1_g00005.1, Rsa1.0_00417.1_g00015.1, Rsa1.0_03193.1_g00001.1, Rsa1.0_03632.1_g00002.1, Rsa1.0_00654.1_g00003.1, Rsa1.0_05435.1_g00003.1, Rsa1.0_04526.1_g00003.1, Rsa1.0_01023.1_g00004.1, Rsa1.0_04744.1_g00002.1, Rsa1.0_00363.1_g00002.1, Rsa1.0_01734.1_g00002.1, Rsa1.0_00876.1_g00011.1, Rsa1.0_01197.1_g00007.1, Rsa1.0_00123.1_g00056.1, Rsa1.0_02008.1_g00008.1, Rsa1.0_04200.1_g00001.1, Rsa1.0_01651.1_g00007.1, Rsa1.0_05070.1_g00001.1, Rsa1.0_00550.1_g00001.1,
Rsa1.0_01341.1_g00004.1, Rsa1.0_00081.1_g00026.1, Rsa1.0_01424.1_g00001.1, Rsa1.0_00383.1_g00013.1, Rsa1.0_00055.1_g00013.1, Rsa1.0_00135.1_g00003.1, Rsa1.0_02667.1_g00003.1, Rsa1.0_00095.1_g00014.1, Rsa1.0_00465.1_g00010.1, Rsa1.0_02506.1_g00002.1, Rsa1.0_01409.1_g00003.1, Rsa1.0_00350.1_g00009.1, Rsa1.0_00008.1_g00069.1, Rsa1.0_00460.1_g00007.1, Rsa1.0_00190.1_g00023.1, Rsa1.0_01125.1_g00006.1, Rsa1.0_00883.1_g00005.1, Rsa1.0_00251.1_g00014.1, Rsa1.0_00009.1_g00016.1, Rsa1.0_06545.1_g00003.1, Rsa1.0_00345.1_g00003.1, Rsa1.0_02314.1_g00004.1, Rsa1.0_02416.1_g00004.1, Rsa1.0_05754.1_g00002.1, Rsa1.0_04846.1_g00002.1,
Rsa1.0_02594.1_g00004.1, Rsa1.0_00888.1_g00013.1, Rsa1.0_00087.1_g00060.1, Rsa1.0_00104.1_g00008.1, Rsa1.0_01603.1_g00009.1, Rsa1.0_06214.1_g00002.1, Rsa1.0_00230.1_g00016.1, Rsa1.0_00304.1_g00005.1, Rsa1.0_00179.1_g00033.1, Rsa1.0_00507.1_g00004.1, Rsa1.0_00390.1_g00011.1, Rsa1.0_00646.1_g00004.1, Rsa1.0_01589.1_g00007.1, Rsa1.0_00376.1_g00016.1, Rsa1.0_00721.1_g00009.1, Rsa1.0_02079.1_g00007.1, Rsa1.0_00017.1_g00084.1, Rsa1.0_01501.1_g00007.1, Rsa1.0_00491.1_g00011.1, Rsa1.0_01046.1_g00011.1, Rsa1.0_00744.1_g00016.1, Rsa1.0_00339.1_g00007.1, Rsa1.0_01635.1_g00002.1, Rsa1.0_02711.1_g00006.1, Rsa1.0_00131.1_g00051.1,
Rsa1.0_00773.1_g00004.1, Rsa1.0_02594.1_g00005.1, Rsa1.0_00178.1_g00003.1, Rsa1.0_01326.1_g00009.1, Rsa1.0_03477.1_g00003.1, Rsa1.0_00703.1_g00003.1, Rsa1.0_05117.1_g00001.1, Rsa1.0_00604.1_g00009.1, Rsa1.0_00104.1_g00043.1, Rsa1.0_00108.1_g00078.1, Rsa1.0_01964.1_g00002.1, Rsa1.0_01292.1_g00004.1, Rsa1.0_01958.1_g00012.1, Rsa1.0_05984.1_g00002.1, Rsa1.0_00920.1_g00012.1, Rsa1.0_02852.1_g00003.1, Rsa1.0_00344.1_g00008.1, Rsa1.0_00413.1_g00013.1, Rsa1.0_00946.1_g00008.1, Rsa1.0_01108.1_g00006.1, Rsa1.0_01463.1_g00003.1, Rsa1.0_01118.1_g00003.1, Rsa1.0_00080.1_g00005.1, Rsa1.0_02244.1_g00001.1, Rsa1.0_00566.1_g00016.1,
Rsa1.0_00576.1_g00001.1, Rsa1.0_00428.1_g00005.1, Rsa1.0_00064.1_g00054.1, Rsa1.0_00821.1_g00003.1, Rsa1.0_02110.1_g00003.1, Rsa1.0_02236.1_g00004.1, Rsa1.0_03619.1_g00001.1, Rsa1.0_00146.1_g00027.1, Rsa1.0_00778.1_g00013.1, Rsa1.0_03477.1_g00002.1, Rsa1.0_04662.1_g00001.1, Rsa1.0_00379.1_g00018.1, Rsa1.0_01113.1_g00001.1, Rsa1.0_01735.1_g00005.1, Rsa1.0_01749.1_g00003.1, Rsa1.0_00047.1_g00023.1, Rsa1.0_00485.1_g00009.1, Rsa1.0_03138.1_g00005.1, Rsa1.0_04670.1_g00003.1, Rsa1.0_06950.1_g00003.1, Rsa1.0_00010.1_g00002.1, Rsa1.0_00019.1_g00009.1, Rsa1.0_02101.1_g00005.1, Rsa1.0_05398.1_g00004.1, Rsa1.0_01541.1_g00002.1,
Rsa1.0_00089.1_g00032.1, Rsa1.0_00152.1_g00031.1, Rsa1.0_01390.1_g00001.1, Rsa1.0_00415.1_g00012.1, Rsa1.0_04876.1_g00004.1, Rsa1.0_00531.1_g00011.1, Rsa1.0_00096.1_g00028.1, Rsa1.0_00324.1_g00021.1, Rsa1.0_05177.1_g00001.1, Rsa1.0_01097.1_g00007.1, Rsa1.0_00056.1_g00066.1, Rsa1.0_04561.1_g00001.1, Rsa1.0_04225.1_g00001.1, Rsa1.0_00050.1_g00007.1, Rsa1.0_00551.1_g00007.1, Rsa1.0_00891.1_g00009.1, Rsa1.0_00294.1_g00017.1, Rsa1.0_00284.1_g00020.1, Rsa1.0_00506.1_g00003.1, Rsa1.0_01341.1_g00003.1, Rsa1.0_00095.1_g00008.1, Rsa1.0_01509.1_g00001.1, Rsa1.0_06303.1_g00004.1, Rsa1.0_01868.1_g00006.1, Rsa1.0_00543.1_g00013.1,
Rsa1.0_00628.1_g00014.1, Rsa1.0_03947.1_g00002.1, Rsa1.0_01315.1_g00007.1, Rsa1.0_03554.1_g00003.1, Rsa1.0_00313.1_g00003.1, Rsa1.0_00627.1_g00008.1, Rsa1.0_02727.1_g00001.1, Rsa1.0_01719.1_g00004.1, Rsa1.0_00019.1_g00064.1, Rsa1.0_00030.1_g00055.1, Rsa1.0_00458.1_g00008.1, Rsa1.0_01450.1_g00012.1, Rsa1.0_01411.1_g00005.1, Rsa1.0_01943.1_g00007.1, Rsa1.0_00759.1_g00008.1, Rsa1.0_00001.1_g00065.1, Rsa1.0_02588.1_g00008.1, Rsa1.0_03292.1_g00006.1, Rsa1.0_04211.1_g00003.1, Rsa1.0_01292.1_g00009.1, Rsa1.0_00010.1_g00034.1, Rsa1.0_00014.1_g00023.1, Rsa1.0_03264.1_g00004.1, Rsa1.0_01349.1_g00004.1, Rsa1.0_00131.1_g00045.1,
Rsa1.0_01492.1_g00008.1, Rsa1.0_00354.1_g00006.1, Rsa1.0_00073.1_g00027.1, Rsa1.0_01054.1_g00008.1, Rsa1.0_01121.1_g00008.1, Rsa1.0_01707.1_g00002.1, Rsa1.0_04833.1_g00005.1, Rsa1.0_06683.1_g00002.1, Rsa1.0_06737.1_g00002.1, Rsa1.0_00416.1_g00021.1, Rsa1.0_00071.1_g00021.1, Rsa1.0_00381.1_g00007.1, Rsa1.0_06034.1_g00001.1, Rsa1.0_01369.1_g00002.1, Rsa1.0_02955.1_g00005.1, Rsa1.0_04942.1_g00005.1, Rsa1.0_05410.1_g00002.1, Rsa1.0_00320.1_g00006.1, Rsa1.0_01693.1_g00002.1, Rsa1.0_00907.1_g00003.1, Rsa1.0_04109.1_g00004.1, Rsa1.0_00231.1_g00015.1, Rsa1.0_00093.1_g00035.1, Rsa1.0_00576.1_g00025.1, Rsa1.0_00218.1_g00034.1,
Rsa1.0_03005.1_g00001.1, Rsa1.0_00456.1_g00005.1, Rsa1.0_00645.1_g00019.1, Rsa1.0_00031.1_g00036.1, Rsa1.0_02527.1_g00003.1, Rsa1.0_01461.1_g00005.1, Rsa1.0_00101.1_g00026.1, Rsa1.0_03724.1_g00002.1, Rsa1.0_06513.1_g00001.1, Rsa1.0_00570.1_g00002.1, Rsa1.0_03797.1_g00001.1, Rsa1.0_00137.1_g00017.1, Rsa1.0_05004.1_g00004.1, Rsa1.0_00251.1_g00009.1, Rsa1.0_00525.1_g00016.1, Rsa1.0_04107.1_g00001.1, Rsa1.0_01896.1_g00003.1, Rsa1.0_04563.1_g00004.1, Rsa1.0_00389.1_g00018.1, Rsa1.0_00688.1_g00013.1, Rsa1.0_01023.1_g00008.1, Rsa1.0_03378.1_g00005.1, Rsa1.0_00140.1_g00007.1, Rsa1.0_00354.1_g00011.1, Rsa1.0_05700.1_g00001.1,
Rsa1.0_04296.1_g00001.1, Rsa1.0_00104.1_g00002.1, Rsa1.0_03811.1_g00001.1, Rsa1.0_01595.1_g00003.1, Rsa1.0_00007.1_g00029.1, Rsa1.0_00817.1_g00008.1, Rsa1.0_03962.1_g00003.1, Rsa1.0_06445.1_g00001.1, Rsa1.0_00128.1_g00007.1, Rsa1.0_00035.1_g00015.1, Rsa1.0_03752.1_g00003.1, Rsa1.0_04013.1_g00003.1, Rsa1.0_01899.1_g00006.1, Rsa1.0_01081.1_g00002.1, Rsa1.0_00066.1_g00012.1, Rsa1.0_00756.1_g00009.1, Rsa1.0_00025.1_g00009.1, Rsa1.0_03636.1_g00003.1, Rsa1.0_00088.1_g00030.1, Rsa1.0_00321.1_g00019.1, Rsa1.0_01409.1_g00004.1, Rsa1.0_00114.1_g00003.1, Rsa1.0_00654.1_g00007.1, Rsa1.0_00357.1_g00002.1, Rsa1.0_00067.1_g00017.1,
Rsa1.0_00129.1_g00016.1, Rsa1.0_00016.1_g00097.1, Rsa1.0_00661.1_g00020.1, Rsa1.0_01419.1_g00008.1, Rsa1.0_00115.1_g00021.1, Rsa1.0_00107.1_g00052.1, Rsa1.0_01969.1_g00006.1, Rsa1.0_01422.1_g00004.1, Rsa1.0_01620.1_g00001.1, Rsa1.0_01763.1_g00005.1, Rsa1.0_00575.1_g00011.1, Rsa1.0_06721.1_g00001.1, Rsa1.0_01017.1_g00005.1, Rsa1.0_05081.1_g00003.1, Rsa1.0_00468.1_g00001.1, Rsa1.0_00027.1_g00024.1, Rsa1.0_02018.1_g00001.1, Rsa1.0_00869.1_g00010.1, Rsa1.0_00230.1_g00017.1, Rsa1.0_02431.1_g00006.1, Rsa1.0_03158.1_g00003.1, Rsa1.0_01337.1_g00003.1, Rsa1.0_05942.1_g00004.1, Rsa1.0_00622.1_g00002.1, Rsa1.0_04218.1_g00007.1,
Rsa1.0_01148.1_g00010.1, Rsa1.0_00383.1_g00019.1, Rsa1.0_02527.1_g00005.1, Rsa1.0_00161.1_g00010.1, Rsa1.0_04405.1_g00003.1, Rsa1.0_03401.1_g00004.1, Rsa1.0_00977.1_g00003.1, Rsa1.0_00178.1_g00011.1, Rsa1.0_06168.1_g00001.1, Rsa1.0_00001.1_g00022.1, Rsa1.0_04053.1_g00003.1, Rsa1.0_01838.1_g00007.1, Rsa1.0_00186.1_g00009.1, Rsa1.0_02811.1_g00006.1, Rsa1.0_03955.1_g00003.1, Rsa1.0_00253.1_g00008.1, Rsa1.0_02105.1_g00012.1, Rsa1.0_05665.1_g00002.1, Rsa1.0_01704.1_g00007.1, Rsa1.0_00959.1_g00014.1, Rsa1.0_01867.1_g00005.1, Rsa1.0_01425.1_g00004.1, Rsa1.0_00940.1_g00002.1, Rsa1.0_01701.1_g00004.1, Rsa1.0_01986.1_g00006.1,
Rsa1.0_00180.1_g00022.1, Rsa1.0_02168.1_g00001.1, Rsa1.0_04835.1_g00004.1, Rsa1.0_00122.1_g00011.1, Rsa1.0_04098.1_g00003.1, Rsa1.0_00016.1_g00065.1, Rsa1.0_00357.1_g00011.1, Rsa1.0_00837.1_g00008.1, Rsa1.0_00382.1_g00016.1, Rsa1.0_03280.1_g00005.1, Rsa1.0_04318.1_g00003.1, Rsa1.0_01541.1_g00001.1, Rsa1.0_00030.1_g00043.1, Rsa1.0_00075.1_g00007.1, Rsa1.0_00632.1_g00026.1, Rsa1.0_00773.1_g00003.1, Rsa1.0_00139.1_g00045.1, Rsa1.0_01545.1_g00008.1, Rsa1.0_00080.1_g00009.1, Rsa1.0_00015.1_g00023.1, Rsa1.0_00197.1_g00007.1, Rsa1.0_04848.1_g00001.1, Rsa1.0_00594.1_g00004.1, Rsa1.0_00296.1_g00013.1, Rsa1.0_00961.1_g00006.1,
Rsa1.0_02769.1_g00005.1, Rsa1.0_02823.1_g00001.1, Rsa1.0_05544.1_g00004.1, Rsa1.0_02592.1_g00001.1, Rsa1.0_01017.1_g00003.1, Rsa1.0_00031.1_g00027.1, Rsa1.0_00707.1_g00025.1, Rsa1.0_01729.1_g00014.1, Rsa1.0_00923.1_g00008.1, Rsa1.0_05173.1_g00003.1, Rsa1.0_04786.1_g00002.1, Rsa1.0_05122.1_g00004.1, Rsa1.0_01493.1_g00002.1, Rsa1.0_02692.1_g00005.1, Rsa1.0_02272.1_g00001.1, Rsa1.0_00040.1_g00014.1, Rsa1.0_01509.1_g00004.1, Rsa1.0_00204.1_g00018.1, Rsa1.0_00034.1_g00014.1, Rsa1.0_00928.1_g00012.1, Rsa1.0_00204.1_g00028.1, Rsa1.0_01504.1_g00009.1, Rsa1.0_00055.1_g00051.1, Rsa1.0_00460.1_g00023.1, Rsa1.0_00424.1_g00011.1,
Rsa1.0_00059.1_g00029.1, Rsa1.0_01086.1_g00001.1, Rsa1.0_00066.1_g00006.1, Rsa1.0_00037.1_g00004.1, Rsa1.0_04017.1_g00001.1, Rsa1.0_01824.1_g00006.1, Rsa1.0_00821.1_g00002.1, Rsa1.0_02037.1_g00004.1, Rsa1.0_02199.1_g00004.1, Rsa1.0_01071.1_g00001.1, Rsa1.0_00101.1_g00050.1, Rsa1.0_02544.1_g00008.1, Rsa1.0_00159.1_g00015.1, Rsa1.0_03261.1_g00003.1, Rsa1.0_00425.1_g00008.1, Rsa1.0_03037.1_g00006.1, Rsa1.0_01092.1_g00013.1, Rsa1.0_00853.1_g00001.1, Rsa1.0_01296.1_g00011.1, Rsa1.0_00144.1_g00002.1, Rsa1.0_05884.1_g00002.1, Rsa1.0_02267.1_g00004.1, Rsa1.0_00939.1_g00016.1, Rsa1.0_00008.1_g00047.1, Rsa1.0_02212.1_g00010.1,
Rsa1.0_05255.1_g00001.1, Rsa1.0_01926.1_g00003.1, Rsa1.0_02834.1_g00004.1, Rsa1.0_00566.1_g00006.1, Rsa1.0_00102.1_g00012.1, Rsa1.0_06541.1_g00001.1, Rsa1.0_00097.1_g00013.1, Rsa1.0_01149.1_g00013.1, Rsa1.0_04573.1_g00004.1, Rsa1.0_01874.1_g00005.1, Rsa1.0_00360.1_g00011.1, Rsa1.0_00088.1_g00035.1, Rsa1.0_02343.1_g00001.1, Rsa1.0_04817.1_g00003.1, Rsa1.0_00999.1_g00014.1, Rsa1.0_03319.1_g00002.1, Rsa1.0_05217.1_g00003.1, Rsa1.0_00153.1_g00023.1, Rsa1.0_02505.1_g00007.1, Rsa1.0_00572.1_g00011.1, Rsa1.0_00785.1_g00011.1, Rsa1.0_01013.1_g00004.1, Rsa1.0_00029.1_g00036.1, Rsa1.0_00111.1_g00053.1, Rsa1.0_02377.1_g00005.1,
Rsa1.0_04318.1_g00002.1, Rsa1.0_06386.1_g00001.1, Rsa1.0_00512.1_g00019.1, Rsa1.0_01786.1_g00012.1, Rsa1.0_00268.1_g00012.1, Rsa1.0_00207.1_g00010.1, Rsa1.0_03738.1_g00001.1, Rsa1.0_00622.1_g00003.1, Rsa1.0_00707.1_g00024.1, Rsa1.0_00007.1_g00010.1, Rsa1.0_00744.1_g00013.1, Rsa1.0_00178.1_g00002.1, Rsa1.0_01466.1_g00005.1, Rsa1.0_00026.1_g00033.1, Rsa1.0_02852.1_g00002.1, Rsa1.0_00071.1_g00054.1, Rsa1.0_00009.1_g00046.1, Rsa1.0_01707.1_g00003.1, Rsa1.0_00777.1_g00006.1, Rsa1.0_06040.1_g00002.1, Rsa1.0_00772.1_g00008.1, Rsa1.0_00731.1_g00009.1, Rsa1.0_00006.1_g00043.1, Rsa1.0_01293.1_g00006.1, Rsa1.0_02423.1_g00002.1,
Rsa1.0_00341.1_g00039.1, Rsa1.0_02185.1_g00003.1, Rsa1.0_00038.1_g00024.1, Rsa1.0_01646.1_g00005.1, Rsa1.0_00204.1_g00013.1, Rsa1.0_00635.1_g00006.1, Rsa1.0_00119.1_g00021.1, Rsa1.0_00012.1_g00008.1, Rsa1.0_00295.1_g00005.1, Rsa1.0_00451.1_g00045.1, Rsa1.0_06010.1_g00001.1, Rsa1.0_00253.1_g00022.1, Rsa1.0_01983.1_g00007.1, Rsa1.0_00119.1_g00055.1, Rsa1.0_01397.1_g00014.1, Rsa1.0_00193.1_g00006.1, Rsa1.0_00688.1_g00010.1, Rsa1.0_00265.1_g00028.1, Rsa1.0_03223.1_g00004.1, Rsa1.0_01162.1_g00010.1, Rsa1.0_00657.1_g00013.1, Rsa1.0_02401.1_g00007.1, Rsa1.0_00825.1_g00018.1, Rsa1.0_06599.1_g00001.1, Rsa1.0_00320.1_g00017.1,
Rsa1.0_05864.1_g00001.1, Rsa1.0_02039.1_g00004.1, Rsa1.0_00075.1_g00013.1, Rsa1.0_00930.1_g00004.1, Rsa1.0_00303.1_g00022.1, Rsa1.0_00043.1_g00004.1, Rsa1.0_04422.1_g00003.1, Rsa1.0_00421.1_g00011.1, Rsa1.0_01313.1_g00001.1, Rsa1.0_02652.1_g00001.1, Rsa1.0_00877.1_g00005.1, Rsa1.0_04238.1_g00003.1, Rsa1.0_00978.1_g00005.1, Rsa1.0_00915.1_g00006.1, Rsa1.0_00427.1_g00003.1, Rsa1.0_00303.1_g00001.1, Rsa1.0_00030.1_g00050.1, Rsa1.0_04975.1_g00001.1, Rsa1.0_01322.1_g00003.1, Rsa1.0_01980.1_g00004.1, Rsa1.0_00856.1_g00003.1, Rsa1.0_00201.1_g00016.1, Rsa1.0_05108.1_g00002.1, Rsa1.0_01553.1_g00002.1, Rsa1.0_02388.1_g00002.1,
Rsa1.0_02851.1_g00004.1, Rsa1.0_00216.1_g00005.1, Rsa1.0_00010.1_g00005.1, Rsa1.0_00031.1_g00014.1, Rsa1.0_03693.1_g00003.1, Rsa1.0_00867.1_g00009.1, Rsa1.0_02179.1_g00004.1, Rsa1.0_00851.1_g00010.1, Rsa1.0_04422.1_g00004.1, Rsa1.0_02774.1_g00005.1, Rsa1.0_01440.1_g00011.1, Rsa1.0_00328.1_g00005.1, Rsa1.0_05579.1_g00003.1, Rsa1.0_00632.1_g00023.1, Rsa1.0_00419.1_g00021.1, Rsa1.0_00715.1_g00011.1, Rsa1.0_00980.1_g00003.1, Rsa1.0_02852.1_g00004.1, Rsa1.0_01108.1_g00005.1, Rsa1.0_00093.1_g00033.1, Rsa1.0_02030.1_g00006.1, Rsa1.0_00385.1_g00004.1, Rsa1.0_00949.1_g00009.1, Rsa1.0_00524.1_g00022.1, Rsa1.0_01192.1_g00004.1,
Rsa1.0_00111.1_g00047.1, Rsa1.0_01046.1_g00005.1, Rsa1.0_00082.1_g00034.1, Rsa1.0_00044.1_g00013.1, Rsa1.0_02620.1_g00005.1, Rsa1.0_00080.1_g00010.1, Rsa1.0_06681.1_g00002.1, Rsa1.0_00092.1_g00008.1, Rsa1.0_00008.1_g00042.1, Rsa1.0_00018.1_g00009.1, Rsa1.0_00948.1_g00007.1, Rsa1.0_00907.1_g00001.1, Rsa1.0_01704.1_g00002.1, Rsa1.0_00833.1_g00001.1, Rsa1.0_00273.1_g00047.1, Rsa1.0_02684.1_g00002.1, Rsa1.0_00104.1_g00052.1, Rsa1.0_02161.1_g00008.1, Rsa1.0_00165.1_g00006.1, Rsa1.0_00142.1_g00021.1, Rsa1.0_03482.1_g00003.1, Rsa1.0_04266.1_g00001.1, Rsa1.0_00880.1_g00011.1, Rsa1.0_00437.1_g00003.1, Rsa1.0_04229.1_g00004.1,
Rsa1.0_00627.1_g00004.1, Rsa1.0_00314.1_g00015.1, Rsa1.0_01489.1_g00003.1, Rsa1.0_00677.1_g00009.1, Rsa1.0_00677.1_g00006.1, Rsa1.0_00914.1_g00012.1, Rsa1.0_00997.1_g00005.1, Rsa1.0_00006.1_g00042.1, Rsa1.0_03295.1_g00003.1, Rsa1.0_02220.1_g00004.1, Rsa1.0_00224.1_g00030.1, Rsa1.0_00250.1_g00015.1, Rsa1.0_04321.1_g00001.1, Rsa1.0_00134.1_g00020.1, Rsa1.0_01081.1_g00003.1, Rsa1.0_02913.1_g00004.1, Rsa1.0_03912.1_g00004.1, Rsa1.0_03686.1_g00003.1, Rsa1.0_00020.1_g00010.1, Rsa1.0_00662.1_g00018.1, Rsa1.0_04220.1_g00002.1, Rsa1.0_00176.1_g00025.1, Rsa1.0_05785.1_g00001.1, Rsa1.0_03956.1_g00006.1, Rsa1.0_00437.1_g00002.1,
Rsa1.0_03181.1_g00004.1, Rsa1.0_04470.1_g00002.1, Rsa1.0_00188.1_g00001.1, Rsa1.0_03618.1_g00003.1, Rsa1.0_02505.1_g00006.1, Rsa1.0_06389.1_g00001.1, Rsa1.0_01844.1_g00003.1, Rsa1.0_04894.1_g00004.1, Rsa1.0_01719.1_g00003.1, Rsa1.0_01422.1_g00009.1, Rsa1.0_00179.1_g00026.1, Rsa1.0_04983.1_g00001.1, Rsa1.0_00269.1_g00044.1, Rsa1.0_01360.1_g00010.1, Rsa1.0_00096.1_g00014.1, Rsa1.0_01352.1_g00008.1, Rsa1.0_00937.1_g00001.1, Rsa1.0_00128.1_g00027.1, Rsa1.0_02355.1_g00004.1, Rsa1.0_01183.1_g00005.1, Rsa1.0_00087.1_g00077.1, Rsa1.0_00376.1_g00017.1, Rsa1.0_00112.1_g00012.1, Rsa1.0_00056.1_g00023.1, Rsa1.0_00199.1_g00033.1,
Rsa1.0_06021.1_g00002.1, Rsa1.0_01581.1_g00011.1, Rsa1.0_01396.1_g00003.1, Rsa1.0_01876.1_g00004.1, Rsa1.0_00933.1_g00008.1, Rsa1.0_01521.1_g00016.1, Rsa1.0_04331.1_g00002.1, Rsa1.0_00304.1_g00002.1, Rsa1.0_00758.1_g00005.1, Rsa1.0_01661.1_g00004.1, Rsa1.0_00546.1_g00003.1, Rsa1.0_01595.1_g00012.1, Rsa1.0_01046.1_g00004.1, Rsa1.0_02379.1_g00005.1, Rsa1.0_00087.1_g00093.1, Rsa1.0_00636.1_g00018.1, Rsa1.0_05367.1_g00003.1, Rsa1.0_01500.1_g00002.1, Rsa1.0_00933.1_g00004.1, Rsa1.0_00145.1_g00024.1, Rsa1.0_00171.1_g00018.1, Rsa1.0_02313.1_g00001.1, Rsa1.0_02536.1_g00003.1, Rsa1.0_00273.1_g00009.1, Rsa1.0_00366.1_g00002.1,
Rsa1.0_00350.1_g00013.1, Rsa1.0_03190.1_g00004.1, Rsa1.0_00263.1_g00018.1, Rsa1.0_01148.1_g00008.1, Rsa1.0_00191.1_g00006.1, Rsa1.0_00358.1_g00015.1, Rsa1.0_00546.1_g00020.1, Rsa1.0_03842.1_g00003.1, Rsa1.0_00321.1_g00013.1, Rsa1.0_01701.1_g00007.1, Rsa1.0_00837.1_g00002.1, Rsa1.0_00514.1_g00004.1, Rsa1.0_00149.1_g00019.1, Rsa1.0_00543.1_g00014.1, Rsa1.0_02314.1_g00005.1, Rsa1.0_00092.1_g00035.1, Rsa1.0_00040.1_g00019.1, Rsa1.0_01926.1_g00004.1, Rsa1.0_01217.1_g00007.1, Rsa1.0_00008.1_g00033.1, Rsa1.0_01559.1_g00011.1, Rsa1.0_00269.1_g00029.1, Rsa1.0_02153.1_g00007.1, Rsa1.0_00053.1_g00013.1, Rsa1.0_00822.1_g00010.1,
Rsa1.0_00031.1_g00041.1, Rsa1.0_00233.1_g00001.1, Rsa1.0_00507.1_g00013.1, Rsa1.0_00038.1_g00025.1, Rsa1.0_02040.1_g00004.1, Rsa1.0_04716.1_g00003.1, Rsa1.0_00178.1_g00012.1, Rsa1.0_00078.1_g00034.1, Rsa1.0_01779.1_g00006.1, Rsa1.0_00016.1_g00039.1, Rsa1.0_00002.1_g00011.1, Rsa1.0_06104.1_g00001.1, Rsa1.0_00019.1_g00027.1, Rsa1.0_05545.1_g00002.1, Rsa1.0_03037.1_g00005.1, Rsa1.0_00123.1_g00017.1, Rsa1.0_00031.1_g00011.1, Rsa1.0_00135.1_g00022.1, Rsa1.0_00319.1_g00003.1, Rsa1.0_00134.1_g00038.1, Rsa1.0_02520.1_g00003.1, Rsa1.0_00944.1_g00001.1, Rsa1.0_00224.1_g00010.1, Rsa1.0_00194.1_g00024.1, Rsa1.0_02791.1_g00001.1,
Rsa1.0_01322.1_g00007.1, Rsa1.0_03786.1_g00003.1, Rsa1.0_00273.1_g00007.1, Rsa1.0_00476.1_g00007.1, Rsa1.0_05217.1_g00002.1, Rsa1.0_00033.1_g00008.1, Rsa1.0_00336.1_g00018.1, Rsa1.0_00127.1_g00022.1, Rsa1.0_01405.1_g00012.1, Rsa1.0_00084.1_g00015.1, Rsa1.0_02034.1_g00006.1, Rsa1.0_00034.1_g00020.1, Rsa1.0_00128.1_g00010.1, Rsa1.0_00073.1_g00020.1, Rsa1.0_01763.1_g00001.1, Rsa1.0_00201.1_g00039.1, Rsa1.0_00873.1_g00003.1, Rsa1.0_01782.1_g00010.1, Rsa1.0_06306.1_g00001.1, Rsa1.0_00616.1_g00010.1, Rsa1.0_02291.1_g00003.1, Rsa1.0_05572.1_g00003.1, Rsa1.0_01182.1_g00014.1, Rsa1.0_00993.1_g00005.1, Rsa1.0_00156.1_g00028.1,
Rsa1.0_01925.1_g00005.1, Rsa1.0_05407.1_g00001.1, Rsa1.0_00075.1_g00003.1, Rsa1.0_03191.1_g00003.1, Rsa1.0_00526.1_g00011.1, Rsa1.0_00305.1_g00004.1, Rsa1.0_06690.1_g00001.1, Rsa1.0_00163.1_g00013.1, Rsa1.0_00505.1_g00017.1, Rsa1.0_00231.1_g00007.1, Rsa1.0_00014.1_g00004.1, Rsa1.0_01806.1_g00004.1, Rsa1.0_00553.1_g00005.1, Rsa1.0_00097.1_g00021.1, Rsa1.0_00105.1_g00027.1, Rsa1.0_01478.1_g00002.1, Rsa1.0_01920.1_g00004.1, Rsa1.0_01136.1_g00003.1, Rsa1.0_00108.1_g00012.1, Rsa1.0_05081.1_g00002.1, Rsa1.0_00577.1_g00025.1, Rsa1.0_07017.1_g00001.1, Rsa1.0_02013.1_g00003.1, Rsa1.0_00925.1_g00012.1, Rsa1.0_00100.1_g00037.1,
Rsa1.0_04101.1_g00001.1, Rsa1.0_00083.1_g00033.1, Rsa1.0_00350.1_g00006.1, Rsa1.0_00198.1_g00009.1, Rsa1.0_00707.1_g00027.1, Rsa1.0_00347.1_g00007.1, Rsa1.0_05015.1_g00001.1, Rsa1.0_00551.1_g00006.1, Rsa1.0_01992.1_g00005.1, Rsa1.0_00788.1_g00012.1, Rsa1.0_03410.1_g00005.1, Rsa1.0_01472.1_g00003.1, Rsa1.0_02477.1_g00003.1, Rsa1.0_00397.1_g00008.1, Rsa1.0_00030.1_g00034.1, Rsa1.0_01719.1_g00002.1, Rsa1.0_01281.1_g00003.1, Rsa1.0_01629.1_g00007.1, Rsa1.0_00332.1_g00009.1, Rsa1.0_00544.1_g00007.1, Rsa1.0_00860.1_g00009.1, Rsa1.0_00015.1_g00066.1, Rsa1.0_00152.1_g00026.1, Rsa1.0_00387.1_g00002.1, Rsa1.0_02910.1_g00004.1,
Rsa1.0_00917.1_g00003.1, Rsa1.0_00194.1_g00002.1, Rsa1.0_00123.1_g00065.1, Rsa1.0_00655.1_g00015.1, Rsa1.0_03045.1_g00001.1, Rsa1.0_01704.1_g00006.1, Rsa1.0_00014.1_g00022.1, Rsa1.0_00121.1_g00023.1, Rsa1.0_00055.1_g00006.1, Rsa1.0_03487.1_g00006.1, Rsa1.0_00017.1_g00116.1, Rsa1.0_00071.1_g00047.1, Rsa1.0_00028.1_g00020.1, Rsa1.0_01968.1_g00002.1, Rsa1.0_01964.1_g00010.1, Rsa1.0_01149.1_g00007.1, Rsa1.0_02028.1_g00007.1, Rsa1.0_02840.1_g00002.1, Rsa1.0_04242.1_g00002.1, Rsa1.0_00205.1_g00033.1, Rsa1.0_02820.1_g00001.1, Rsa1.0_02331.1_g00004.1, Rsa1.0_06439.1_g00002.1, Rsa1.0_01263.1_g00010.1, Rsa1.0_00094.1_g00009.1,
Rsa1.0_01923.1_g00004.1, Rsa1.0_00507.1_g00009.1, Rsa1.0_04027.1_g00003.1, Rsa1.0_01146.1_g00007.1, Rsa1.0_01542.1_g00003.1, Rsa1.0_06175.1_g00001.1, Rsa1.0_03724.1_g00003.1, Rsa1.0_01513.1_g00004.1, Rsa1.0_01235.1_g00005.1, Rsa1.0_00068.1_g00013.1, Rsa1.0_00221.1_g00006.1, Rsa1.0_03701.1_g00001.1, Rsa1.0_00556.1_g00012.1, Rsa1.0_00190.1_g00003.1, Rsa1.0_00627.1_g00005.1, Rsa1.0_02452.1_g00004.1, Rsa1.0_00561.1_g00002.1, Rsa1.0_00464.1_g00012.1, Rsa1.0_00977.1_g00013.1, Rsa1.0_01606.1_g00001.1, Rsa1.0_01295.1_g00006.1, Rsa1.0_00706.1_g00020.1, Rsa1.0_07008.1_g00001.1, Rsa1.0_00883.1_g00013.1, Rsa1.0_00018.1_g00069.1,
Rsa1.0_00235.1_g00020.1, Rsa1.0_00247.1_g00001.1, Rsa1.0_01827.1_g00004.1, Rsa1.0_00414.1_g00025.1, Rsa1.0_02350.1_g00004.1, Rsa1.0_00179.1_g00039.1, Rsa1.0_02648.1_g00003.1, Rsa1.0_00525.1_g00012.1, Rsa1.0_04941.1_g00003.1, Rsa1.0_00818.1_g00010.1, Rsa1.0_02428.1_g00002.1, Rsa1.0_00035.1_g00016.1, Rsa1.0_01806.1_g00003.1, Rsa1.0_00378.1_g00013.1, Rsa1.0_00917.1_g00008.1, Rsa1.0_00002.1_g00100.1, Rsa1.0_04497.1_g00003.1, Rsa1.0_00722.1_g00011.1, Rsa1.0_00008.1_g00077.1, Rsa1.0_00019.1_g00070.1, Rsa1.0_00110.1_g00020.1, Rsa1.0_01987.1_g00007.1, Rsa1.0_01117.1_g00010.1, Rsa1.0_01977.1_g00007.1, Rsa1.0_01895.1_g00004.1,
Rsa1.0_00273.1_g00044.1, Rsa1.0_06438.1_g00002.1, Rsa1.0_02329.1_g00003.1, Rsa1.0_00045.1_g00066.1, Rsa1.0_01133.1_g00001.1, Rsa1.0_01128.1_g00008.1, Rsa1.0_00524.1_g00024.1, Rsa1.0_02020.1_g00019.1, Rsa1.0_00243.1_g00020.1, Rsa1.0_00658.1_g00004.1, Rsa1.0_05421.1_g00002.1, Rsa1.0_00178.1_g00024.1, Rsa1.0_00127.1_g00033.1, Rsa1.0_00038.1_g00034.1, Rsa1.0_03953.1_g00003.1, Rsa1.0_00015.1_g00022.1, Rsa1.0_02896.1_g00004.1, Rsa1.0_03521.1_g00009.1, Rsa1.0_04310.1_g00004.1, Rsa1.0_00055.1_g00007.1, Rsa1.0_01352.1_g00002.1, Rsa1.0_00964.1_g00016.1, Rsa1.0_00656.1_g00012.1, Rsa1.0_00339.1_g00004.1, Rsa1.0_02821.1_g00001.1,
Rsa1.0_02085.1_g00002.1, Rsa1.0_00806.1_g00004.1, Rsa1.0_00251.1_g00047.1, Rsa1.0_00623.1_g00018.1, Rsa1.0_00056.1_g00013.1, Rsa1.0_01001.1_g00008.1, Rsa1.0_04090.1_g00002.1, Rsa1.0_00223.1_g00015.1, Rsa1.0_00204.1_g00027.1, Rsa1.0_05944.1_g00001.1, Rsa1.0_00009.1_g00015.1, Rsa1.0_00524.1_g00009.1, Rsa1.0_02643.1_g00001.1, Rsa1.0_03606.1_g00002.1, Rsa1.0_02213.1_g00004.1, Rsa1.0_01573.1_g00002.1, Rsa1.0_00707.1_g00015.1, Rsa1.0_00064.1_g00019.1, Rsa1.0_04142.1_g00006.1, Rsa1.0_00179.1_g00032.1, Rsa1.0_00294.1_g00004.1, Rsa1.0_02684.1_g00001.1, Rsa1.0_00008.1_g00028.1, Rsa1.0_02004.1_g00008.1, Rsa1.0_01115.1_g00012.1,
Rsa1.0_00728.1_g00010.1, Rsa1.0_02872.1_g00004.1, Rsa1.0_00201.1_g00009.1, Rsa1.0_00179.1_g00011.1, Rsa1.0_00384.1_g00018.1, Rsa1.0_00040.1_g00020.1, Rsa1.0_00926.1_g00017.1, Rsa1.0_05755.1_g00004.1, Rsa1.0_00483.1_g00009.1, Rsa1.0_03221.1_g00003.1, Rsa1.0_02866.1_g00003.1, Rsa1.0_06190.1_g00001.1, Rsa1.0_03368.1_g00005.1, Rsa1.0_01889.1_g00005.1, Rsa1.0_00740.1_g00009.1, Rsa1.0_03044.1_g00005.1, Rsa1.0_00785.1_g00010.1, Rsa1.0_00081.1_g00028.1, Rsa1.0_00376.1_g00001.1, Rsa1.0_02896.1_g00005.1, Rsa1.0_00538.1_g00001.1, Rsa1.0_02346.1_g00004.1, Rsa1.0_00246.1_g00020.1, Rsa1.0_06865.1_g00002.1, Rsa1.0_05282.1_g00003.1,
Rsa1.0_02360.1_g00001.1, Rsa1.0_01865.1_g00006.1, Rsa1.0_00363.1_g00013.1, Rsa1.0_00054.1_g00005.1, Rsa1.0_01648.1_g00007.1, Rsa1.0_03401.1_g00003.1, Rsa1.0_00601.1_g00009.1, Rsa1.0_04852.1_g00001.1, Rsa1.0_00720.1_g00013.1, Rsa1.0_00415.1_g00003.1, Rsa1.0_00519.1_g00007.1, Rsa1.0_02561.1_g00006.1, Rsa1.0_00966.1_g00008.1, Rsa1.0_00121.1_g00026.1, Rsa1.0_01933.1_g00001.1, Rsa1.0_00778.1_g00012.1, Rsa1.0_00082.1_g00001.1, Rsa1.0_00016.1_g00066.1, Rsa1.0_00124.1_g00003.1, Rsa1.0_01646.1_g00006.1, Rsa1.0_03003.1_g00005.1, Rsa1.0_00360.1_g00016.1, Rsa1.0_01215.1_g00006.1, Rsa1.0_00255.1_g00016.1, Rsa1.0_00069.1_g00002.1,
Rsa1.0_01029.1_g00016.1, Rsa1.0_01865.1_g00008.1, Rsa1.0_01449.1_g00007.1, Rsa1.0_04249.1_g00002.1, Rsa1.0_01439.1_g00001.1, Rsa1.0_00697.1_g00005.1, Rsa1.0_00016.1_g00070.1, Rsa1.0_00454.1_g00010.1, Rsa1.0_00556.1_g00024.1, Rsa1.0_06784.1_g00001.1, Rsa1.0_00915.1_g00007.1, Rsa1.0_00796.1_g00013.1, Rsa1.0_00087.1_g00028.1, Rsa1.0_00082.1_g00017.1, Rsa1.0_03968.1_g00005.1, Rsa1.0_00369.1_g00018.1, Rsa1.0_06408.1_g00002.1, Rsa1.0_02591.1_g00002.1, Rsa1.0_02754.1_g00005.1, Rsa1.0_00181.1_g00010.1, Rsa1.0_00915.1_g00011.1, Rsa1.0_00127.1_g00019.1, Rsa1.0_00020.1_g00019.1, Rsa1.0_01117.1_g00009.1, Rsa1.0_00482.1_g00007.1,
Rsa1.0_05235.1_g00001.1, Rsa1.0_00019.1_g00056.1, Rsa1.0_00252.1_g00010.1, Rsa1.0_02173.1_g00007.1, Rsa1.0_00144.1_g00026.1, Rsa1.0_06051.1_g00001.1, Rsa1.0_04552.1_g00001.1, Rsa1.0_00896.1_g00001.1, Rsa1.0_00542.1_g00006.1, Rsa1.0_00147.1_g00002.1, Rsa1.0_00793.1_g00013.1, Rsa1.0_00658.1_g00006.1, Rsa1.0_02564.1_g00005.1, Rsa1.0_00089.1_g00059.1, Rsa1.0_03718.1_g00001.1, Rsa1.0_00838.1_g00008.1, Rsa1.0_00883.1_g00014.1, Rsa1.0_02829.1_g00004.1, Rsa1.0_00092.1_g00065.1, Rsa1.0_04107.1_g00002.1, Rsa1.0_00629.1_g00011.1, Rsa1.0_00027.1_g00029.1, Rsa1.0_01675.1_g00003.1

Regulon: Rsa1.0_00990.1_g00011.1 targets
